External stimuli response > carbon dioxide > sensing and signalling > signal transducer kinase (CBC)
Petunia axillaris, MapMan bin assignment (PLAZA 5.0)

Identifier: 26.2.1.4
Parent bin: External stimuli response > carbon dioxide > sensing and signalling

Genes assigned to this bin (3):
- Peaxi162Scf00689g00323
- Peaxi162Scf00017g02836
- Peaxi162Scf00700g00626
